L-threonine biosynthesis in Candidatus Kinetoplastidibacterium blastocrithidiae TCC012E

Class: Amino-acid biosynthesis. Proteins placed by automatic annotation (unreviewed entries).

Sub-pathway: L-threonine from L-aspartate
Step 1 of 5: aspartate kinase (EC 2.7.2.4). Genes: BCUE_0398 (M1MCU9)
  L-aspartate + ATP = 4-phospho-L-aspartate + ADP [RHEA:23776]
Step 2 of 5: aspartate-semialdehyde dehydrogenase (EC 1.2.1.11). Genes: BCUE_0454 (M1M022)
  L-aspartate 4-semialdehyde + phosphate + NADP(+) = 4-phospho-L-aspartate + NADPH + H(+) [RHEA:24284]

Not placed at a step:
Other members. Genes: BCUE_0615 (M1MDJ7)
